PpGpp biosynthesis in Psittacicella melopsittaci

Class: Purine metabolism. Proteins placed by automatic annotation (unreviewed entries).

Sub-pathway: ppGpp from GDP
Step 1 of 1: guanosine-3',5'-bis(diphosphate) 3'-diphosphatase (EC 3.1.7.2). Genes: CJP74_05605 (A0A3A1Y3T8)
  guanosine 3',5'-bis(diphosphate) + H2O = GDP + diphosphate + H(+) [RHEA:14253]
